L-lysine degradation via saccharopine pathway in Pseudomonas silesiensis

Class: Amino-acid degradation. Proteins placed by automatic annotation (unreviewed entries).

Sub-pathway: glutaryl-CoA from L-lysine
Step 6 of 6: dihydrolipoyllysine-residue succinyltransferase (EC 2.3.1.61). Genes: PMA3_21235 (A0A191YXS8)
  N(6)-[(R)-dihydrolipoyl]-L-lysyl-[protein] + succinyl-CoA = N(6)-[(R)-S(8)-succinyldihydrolipoyl]-L-lysyl-[protein] + CoA [RHEA:15213]
